RNA biosynthesis > RNA polymerase II-dependent transcription > transcription co-activation > MEDIATOR complex > head module > component MED28
Lotus japonicus, MapMan bin assignment (MapMan store resource 543)

Identifier: 15.3.4.4.1.9
Parent bin: RNA biosynthesis > RNA polymerase II-dependent transcription > transcription co-activation > MEDIATOR complex > head module

Genes assigned to this bin (1):
- lotjagi4g1v0404900
